Peroxisome - Bordetella bronchialis
KEGG pathway bbro04146
Organism: Bordetella bronchialis (Prokaryotes > Bacteria > Betaproteobacteria > Bordetella)
Derived from the reference map by orthology, which does not show that the pathway is active here.
Class: Cellular Processes > Transport and catabolism

Genes:
BAU06_01385: isocitrate dehydrogenase, NADP-dependent [K00031; EC 1.1.1.42]
BAU06_19635: NADP-dependent isocitrate dehydrogenase [K00031; EC 1.1.1.42]
BAU06_11915: phytanoyl-CoA dioxygenase [K00477; EC 1.14.11.18]
BAU06_13285: serine--glyoxylate aminotransferase [K00830; EC 2.6.1.44, 2.6.1.45, 2.6.1.51]
BAU06_08340: malonyl-CoA decarboxylase [K01578; EC 4.1.1.9]
BAU06_02375: hydroxymethylglutaryl-CoA lyase [K01640; EC 4.1.3.4]
BAU06_13365: hydroxymethylglutaryl-CoA lyase [K01640; EC 4.1.3.4]
BAU06_17415: hydroxymethylglutaryl-CoA lyase [K01640; EC 4.1.3.4]
BAU06_24220: hydroxymethylglutaryl-CoA lyase [K01640; EC 4.1.3.4]
BAU06_24940: hypothetical protein [K01640; EC 4.1.3.4]
BAU06_12430: acetyl-CoA synthetase [K01897; EC 6.2.1.3]
BAU06_13695: long-chain acyl-CoA synthetase [K01897; EC 6.2.1.3]
BAU06_20275: long-chain fatty acid--CoA ligase [K01897; EC 6.2.1.3]
BAU06_24265: long-chain fatty acid--CoA ligase [K01897; EC 6.2.1.3]
BAU06_01570: NADH pyrophosphatase [K03426; EC 3.6.1.22]
BAU06_04245: catalase [K03781; EC 1.11.1.6]
BAU06_13785: superoxide dismutase [K04564; EC 1.15.1.1]
BAU06_16355: superoxide dismutase [K04564; EC 1.15.1.1]
BAU06_21295: superoxide dismutase [K04565; EC 1.15.1.1]
